# Protein translocation > mitochondrion > inner mitochondrion membrane Tat translocation system > dual-targeted component TatA

Organism: Cucumis sativus
Source: MapMan bin assignment (MapMan store resource 536)

Genes assigned to this bin (1):
- csav3_1g039570

Identifier: 23.2.6.1
Parent bin: Protein translocation > mitochondrion > inner mitochondrion membrane Tat translocation system
